EMBL GEMs Nevskia soli DSM 19509: Alternate Carbon Metabolism
Organism: Nevskia soli DSM 19509
81 reactions and 69 genes.
The model file names no subsystems; reactions are grouped by the subsystem or pathway that their identifiers have in BiGG, VMH, KEGG or MetaCyc, so a group may be only a fragment of its pathway.

1. 2-dehydro-D-gluconate reductase (NADH) (2DGLCNRx)
   H+ + NADH + 2-Dehydro-D-gluconate → D-Gluconate + NAD+  (cytosol)
   Genes: WP_029923465.1

2. 5-dehydro-D-gluconate reductase (5DGLCNR), EC 1.1.1.69
   5-Dehydro-D-gluconate + H+ + NADPH ⇌ D-Gluconate + NADP+  (cytosol)
   Genes: WP_029921396.1 or WP_036516244.1 or WP_051748652.1

3. 2-dehydro-D-gluconate reductase (NADPH) (2DGLCNRy), EC 1.1.1.215
   H+ + NADPH + 2-Dehydro-D-gluconate → D-Gluconate + NADP+  (cytosol)
   Genes: WP_029923465.1

4. 2hh24dd hydratase (2HH24DDH1)
   H2O + 2-Hydroxyhepta-2-4-dienedioate → 2,4-Dihydroxyhept-2-enedioate  (cytosol)
   Genes: WP_029920986.1

5. 2,4-dihydroxyhept-2-ene-1,7-dioic acid aldolase (DHEDAA), EC 4.1.2.52
   2,4-Dihydroxyhept-2-enedioate → Pyruvate + Succinic semialdehyde  (cytosol)
   Genes: WP_029918643.1

6. Methylisocitrate lyase (MCITL2), EC 4.1.3.30
   Methylisocitrate ⇌ Pyruvate + Succinate  (cytosol)
   Genes: WP_029919454.1 or WP_029922094.1

7. 3-oxoacid CoA-transferase (Succinyl-CoA: 3-methylbutanoate) (OCOAT2r)
   Succinyl-CoA + 3-Methylbutanoic acid ⇌ Succinate + Isovaleryl-CoA  (cytosol)
   Genes: WP_029922796.1

8. 4-methyl-2-oxopentaoate dehydrogenase (ferredoxin) (VOR1b)
   4-Methyl-2-oxopentanoate + CoA + Ferredoxin (oxidized form 4:2) ⇌ CO2 + H+ + Isovaleryl-CoA + Ferredoxin (reduced form 4:2)  (cytosol)

9. Butyraldehyde:ferredoxin oxidoreductase (BUTAFDOR)
   Butanal + H2O + Ferredoxin (oxidized form 4:2) ⇌ Butyrate (n-C4:0) + 3 H+ + Ferredoxin (reduced form 4:2)  (cytosol)

10. 3-methyl-2-oxopentanoate dehydrogenase (ferredoxin) (VOR3b)
   (S)-3-Methyl-2-oxopentanoate + CoA + Ferredoxin (oxidized form 4:2) ⇌ CO2 + H+ + 2-Methylbutanoyl-CoA + Ferredoxin (reduced form 4:2)  (cytosol)

11. Propanoyl-CoA: succinate CoA-transferase (PPCSCT), EC 2.8.3.1
   Propanoyl-CoA + Succinate → Propionate (n-C3:0) + Succinyl-CoA  (cytosol)
   Genes: WP_029922796.1

12. Acetate-CoA ligase (ADP-forming) (ACCOAL), EC 6.2.1.13
   ATP + CoA + Propionate (n-C3:0) → ADP + Phosphate + Propanoyl-CoA  (cytosol)
   Genes: WP_029921872.1

13. 2-methylcitrate synthase (MCITS), EC 2.3.3.5
   H2O + Oxaloacetate + Propanoyl-CoA → 2-Methylcitrate + CoA + H+  (cytosol)

14. 2-methylcitrate dehydratase (MCITD), EC 4.2.1.79
   2-Methylcitrate → Cis-2-Methylaconitate + H2O  (cytosol)
   Genes: WP_029920422.1 or WP_029920999.1

15. 2-methylisocitrate dehydratase (MICITDr), EC 4.2.1.99
   Cis-2-Methylaconitate + H2O ⇌ Methylisocitrate  (cytosol)
   Genes: WP_029920593.1

16. Methylmalonyl-CoA mutase (MMM2), EC 5.4.99.2
   Succinyl-CoA → (R)-Methylmalonyl-CoA  (cytosol)
   Genes: WP_029920805.1

17. Methylmalonyl-CoA epimerase (MME), EC 5.1.99.1
   (R)-Methylmalonyl-CoA ⇌ (S)-Methylmalonyl-CoA  (cytosol)
   Genes: WP_029918751.1

18. 3-hydroxycinnamate hydroxylase (3HCINNMH), EC 1.14.13.127
   3-hydroxycinnamic acid + H+ + NADH + O2 → 2,3-dihydroxicinnamic acid + H2O + NAD+  (cytosol)
   Genes: WP_036516284.1

19. 2,3-dihydroxycinnamate 1,2-dioxygenase (DHCINDO), EC 1.13.11.16
   2,3-dihydroxicinnamic acid + O2 → H+ + 2-hydroxy-6-ketononatrienedioate  (cytosol)

20. 2-hydroxy-6-ketononotrienedioate hydrolase (HKNTDH), EC 3.7.1.14
   H2O + 2-hydroxy-6-ketononatrienedioate → Fumarate + H+ + 2-Oxopent-4-enoate  (cytosol)
   Genes: WP_084182911.1

21. 2-oxopent-4-enoate hydratase (OP4ENH), EC 4.2.1.80
   H2O + 2-Oxopent-4-enoate → 4-Hydroxy-2-oxopentanoate  (cytosol)
   Genes: WP_029919958.1 or WP_029920986.1 or WP_029920989.1

22. 4-hydroxy-2-oxopentanoate aldolase (HOPNTAL), EC 4.1.3.39
   4-Hydroxy-2-oxopentanoate → Acetaldehyde + Pyruvate  (cytosol)
   Genes: WP_029919960.1 or WP_029923140.1

23. Aldehyde dehydrogenase (acetaldehyde, NAD) (ALDD2x), EC 1.2.1.5
   Acetaldehyde + H2O + NAD+ → Acetate + 2 H+ + NADH  (cytosol)
   Genes: WP_029919771.1 or WP_029921468.1 or WP_029921875.1 or WP_029923203.1 or WP_036516870.1 or (WP_029923203.1 and WP_036516464.1)

24. Aldehyde dehydrogenase (acetaldehyde, NADP) (ALDD2y), EC 1.2.1.5
   Acetaldehyde + H2O + NADP+ → Acetate + 2 H+ + NADPH  (cytosol)
   Genes: WP_036516870.1

25. 3-(3-hydroxy-phenyl)propionate hydroxylase (3HPPPNH), EC 1.14.13.127
   3-(3-hydroxy-phenyl)propionate + H+ + NADH + O2 → 3-(2,3-Dihydroxyphenyl)propanoate + H2O + NAD+  (cytosol)
   Genes: WP_036516284.1

26. 2,3-dihydroxypheylpropionate 1,2-dioxygenase (HPPPNDO), EC 1.13.11.16
   3-(2,3-Dihydroxyphenyl)propanoate + O2 → H+ + 2-Hydroxy-6-oxonona-2,4-diene-1,9-dioate  (cytosol)

27. 2-hydroxy-6-ketonona-2,4-dienedioic acid hydrolase (HKNDDH), EC 3.7.1.14
   H2O + 2-Hydroxy-6-oxonona-2,4-diene-1,9-dioate → H+ + 2-Oxopent-4-enoate + Succinate  (cytosol)
   Genes: WP_084182911.1

28. Arabinose-5-phosphate isomerase (A5PISO), EC 5.3.1.13
   D-Ribulose 5-phosphate ⇌ D-Arabinose 5-phosphate  (cytosol)
   Genes: WP_036517502.1

29. N-acetylmuramate 6-phosphate hydrolase (ACM6PH), EC 4.2.1.126
   N-acetylmuramate 6-phosphate + H2O → N-Acetyl-D-glucosamine 6-phosphate + D-Lactate  (cytosol)

30. N-acetylglucosamine-6-phosphate deacetylase (AGDC), EC 3.5.1.25
   N-Acetyl-D-glucosamine 6-phosphate + H2O → Acetate + D-Glucosamine 6-phosphate  (cytosol)
   Genes: WP_029923019.1

31. Alcohol dehydrogenase (glycerol) (ALCD19), EC 1.1.1.72
   D-Glyceraldehyde + H+ + NADH ⇌ Glycerol + NAD+  (cytosol)
   Genes: WP_029921358.1

32. Glycerol kinase (GLYK), EC 2.7.1.30
   ATP + Glycerol → ADP + Glycerol 3-phosphate + H+  (cytosol)
   Genes: WP_029919749.1

33. Glycerol-3-phosphate dehydrogenase (NADP) (G3PD2), EC 1.1.1.94
   Glycerol 3-phosphate + NADP+ ⇌ Dihydroxyacetone phosphate + H+ + NADPH  (cytosol)
   Genes: WP_029922564.1

34. Aldehyde dehydrogenase (phenylacetaldehyde, NAD) (ALDD19xr), EC 1.2.1.5
   H2O + NAD+ + Phenylacetaldehyde ⇌ 2 H+ + NADH + Phenylacetic acid  (cytosol)
   Genes: WP_029921468.1 or WP_036516464.1

35. Aldehyde dehydrogenase (propanal, NADP) (ALDD3y)
   H2O + NADP+ + Propanal → 2 H+ + NADPH + Propionate (n-C3:0)  (cytosol)
   Genes: WP_036516870.1

36. Aldehyde dehydrogenase (butanal, NAD) (ALDD4)
   Butanal + H2O + NAD+ → Butyrate (n-C4:0) + 2 H+ + NADH  (cytosol)
   Genes: WP_029919771.1 or WP_029921875.1

37. Allantoate amidohydrolase (ALLTAMH), EC 3.5.3.9
   Allantoate + 2 H+ + 2 H2O → CO2 + 2 Ammonium + (-)-Ureidoglycolate  (cytosol)

38. L-fucose isomerase (ARABDI), EC 5.3.1.3
   D Arabinose ⇌ D-Ribulose  (cytosol)
   Genes: WP_029918770.1

39. 3,5-cyclic-nucleotide phosphodiesterase (CDGUNPD)
   H2O + Cyclic diguanosine monophosphate → H+ + 5-Phosphoguanylyl(3->5)guanosine  (cytosol)
   Genes: WP_029919412.1 or WP_029920494.1 or WP_051748313.1 or WP_051748356.1 or WP_051749427.1 or WP_084183158.1 or WP_084183215.1

40. Cytidine hydrolase (CYTDH), EC 3.2.2.8
   Cytidine + H2O → Cytosine + D-Ribose  (cytosol)
   Genes: WP_084183247.1

41. Ribokinase (RBK), EC 2.7.1.15
   ATP + D-Ribose → ADP + H+ + Alpha-D-Ribose 5-phosphate  (cytosol)

42. Phosphopentomutase (PPM), EC 5.4.2, 5.4.2.2, 5.4.2.7
   Alpha-D-Ribose 1-phosphate ⇌ Alpha-D-Ribose 5-phosphate  (cytosol)
   Genes: WP_029918531.1 or WP_029918881.1

43. Hexokinase (D-mannose:ATP) (HEX4), EC 2.7.1.7
   ATP + D-Mannose → ADP + H+ + D-Mannose 6-phosphate  (cytosol)

44. Mannose-6-phosphate isomerase (MAN6PI), EC 5.3.1.8
   D-Mannose 6-phosphate ⇌ D-Fructose 6-phosphate  (cytosol)
   Genes: WP_084183432.1

45. Phosphomannomutase (PMANM), EC 5.4.2.8
   D-Mannose 1-phosphate ⇌ D-Mannose 6-phosphate  (cytosol)
   Genes: WP_029918531.1

46. Hexokinase (D-fructose:ATP) (HEX7), EC 2.7.1.4
   ATP + D-Fructose → ADP + D-Fructose 6-phosphate + H+  (cytosol)
   Genes: WP_029920841.1

47. Hydroxypyruvate isomerase (HPYRI), EC 5.3.1.22
   Hydroxypyruvate ⇌ 2-Hydroxy-3-oxopropanoate  (cytosol)
   Genes: WP_029921663.1

48. Tartronate semialdehyde reductase (TRSARr), EC 1.1.1.60
   2-Hydroxy-3-oxopropanoate + H+ + NADH ⇌ (R)-Glycerate + NAD+  (cytosol)
   Genes: WP_029920915.1 or WP_029921664.1

49. Hydroxypyruvate reductase (NADH) (HPYRRx), EC 1.1.1.81
   H+ + Hydroxypyruvate + NADH → (R)-Glycerate + NAD+  (cytosol)
   Genes: WP_029923465.1

50. Hydroxypyruvate reductase (NADPH) (HPYRRy), EC 1.1.1.81
   H+ + Hydroxypyruvate + NADPH → (R)-Glycerate + NADP+  (cytosol)
   Genes: WP_029923465.1

51. Ketoinositol reductase (INOSR)
   Myo-Inositol + NADP+ ⇌ H+ + NADPH + 2-Inosose  (cytosol)

52. B-galactosidase (LACZpp), EC 3.2.1.23
   H2O + Lactose → D-Galactose + D-Glucose  (periplasm)
   Genes: WP_029923403.1

53. Lactaldehyde dehydrogenase (LCADi), EC 1.2.1.22
   H2O + L-Lactaldehyde + NAD+ → 2 H+ + L-Lactate + NADH  (cytosol)
   Genes: WP_029919771.1 or WP_029921358.1 or WP_029921875.1 or WP_036516870.1

54. Lacaldehyde reductase (S-propane-1,2-diol forming) (LCARS), EC 1.1.1.77
   H+ + L-Lactaldehyde + NADH ⇌ (S)-Propane-1,2-diol + NAD+  (cytosol)
   Genes: WP_029923203.1

55. Phosphoglycolate phosphatase (PGLYCP), EC 3.1.3.18
   2-Phosphoglycolate + H2O → Glycolate + Phosphate  (cytosol)
   Genes: WP_029921367.1 or WP_084183117.1

56. Glycolate oxidase (GLYCTO2)
   Glycolate + Ubiquinone-8 → Glyoxylate + Ubiquinol-8  (cytosol)
   Genes: (WP_029919841.1 and WP_029919842.1) or (WP_029919840.1 and WP_029919841.1 and WP_029919842.1)

57. Glycolate oxidase (GLYCTO3)
   Glycolate + Menaquinone 8 → Glyoxylate + Menaquinol 8  (cytosol)
   Genes: (WP_029919841.1 and WP_029919842.1) or (WP_029919840.1 and WP_029919841.1 and WP_029919842.1)

58. Glycolate oxidase (GLYCTO4)
   2-Demethylmenaquinone 8 + Glycolate → 2-Demethylmenaquinol 8 + Glyoxylate  (cytosol)
   Genes: (WP_029919841.1 and WP_029919842.1) or (WP_029919840.1 and WP_029919841.1 and WP_029919842.1)

59. Phosphoglucomutase (PGMT), EC 5.4.2.5
   D-Glucose 1-phosphate ⇌ D-Glucose 6-phosphate  (cytosol)
   Genes: WP_029918531.1 or WP_051749573.1

60. Alpha,alpha-trehalose-phosphate synthase (UDP-forming) (TRE6PS), EC 2.4.1.15
   D-Glucose 6-phosphate + UDPglucose → H+ + Alpha,alpha'-Trehalose 6-phosphate + UDP  (cytosol)
   Genes: WP_029919154.1

61. Trehalose-phosphatase (TRE6PP), EC 3.1.3.12
   H2O + Alpha,alpha'-Trehalose 6-phosphate → Phosphate + Trehalose  (cytosol)
   Genes: WP_029919154.1 or WP_029920025.1 or WP_084182755.1

62. Maltose trehalose isomerase (MTI), EC 5.4.99.16
   Trehalose ⇌ Maltose  (cytosol)
   Genes: WP_051749158.1

63. Amylomaltase (maltotriose) (AMALT1), EC 2.4.1.25
   Maltose + Maltotriose → D-Glucose + Maltotetraose  (cytosol)
   Genes: WP_029922076.1

64. Amylomaltase (maltotetraose) (AMALT2), EC 2.4.1.25
   Maltose + Maltotetraose → D-Glucose + Maltopentaose  (cytosol)
   Genes: WP_029922076.1

65. Amylomaltase (maltopentaose) (AMALT3), EC 2.4.1.25
   Maltose + Maltopentaose → D-Glucose + Maltohexaose  (cytosol)
   Genes: WP_029922076.1

66. Amylomaltase (maltohexaose) (AMALT4), EC 2.4.1.25
   Maltose + Maltohexaose → D-Glucose + Maltoheptaose  (cytosol)
   Genes: WP_029922076.1

67. Maltooligosyltrehalose synthase (maltoheptaose) (MOTS4)
   Maltoheptaose → Maltopentaosyltrehalose  (cytosol)
   Genes: WP_084183228.1

68. Maltooligosyltrehalose trehalohydrolase (maltopentaosyltrehalose) (MOTH4)
   H2O + Maltopentaosyltrehalose → Maltopentaose + Trehalose  (cytosol)
   Genes: WP_029922077.1

69. Maltooligosyltrehalose synthase (maltopentaose) (MOTS2)
   Maltopentaose → Maltotriosyltrehalose  (cytosol)
   Genes: WP_084183228.1

70. Maltooligosyltrehalose trehalohydrolase (maltotriosyltrehalose) (MOTH2)
   H2O + Maltotriosyltrehalose → Maltotriose + Trehalose  (cytosol)
   Genes: WP_029922077.1

71. Alpha,alpha-trehalase (TREH), EC 3.2.1.28
   H2O + Trehalose → 2 D-Glucose  (cytosol)
   Genes: WP_036516169.1

72. Maltooligosyltrehalose synthase (maltohexaose) (MOTS3)
   Maltohexaose → Maltotetraosyltrehalose  (cytosol)
   Genes: WP_084183228.1

73. Maltooligosyltrehalose trehalohydrolase (maltotetraosyltrehalose) (MOTH3)
   H2O + Maltotetraosyltrehalose → Maltotetraose + Trehalose  (cytosol)
   Genes: WP_029922077.1

74. Maltooligosyltrehalose synthase (maltotetraose) (MOTS1)
   Maltotetraose → Maltosyltrehalose  (cytosol)
   Genes: WP_084183228.1

75. Maltooligosyltrehalose trehalohydrolase (maltosyltrehalose) (MOTH1)
   H2O + Maltosyltrehalose → Maltose + Trehalose  (cytosol)
   Genes: WP_029922077.1

76. UDPglucose 4-epimerase (UDPG4E), EC 5.1.3.2
   UDPglucose ⇌ UDPgalactose  (cytosol)
   Genes: WP_029920315.1 or WP_029921113.1 or WP_029922750.1 or WP_084183417.1

77. Uridine hydrolase (URIH), EC 3.2.2.3
   H2O + Uridine → D-Ribose + Uracil  (cytosol)
   Genes: WP_084183247.1

78. Xylose isomerase (XYLI1), EC 5.3.1.5
   D-Xylose ⇌ D-Xylulose  (cytosol)

79. Xylulokinase (XYLK), EC 2.7.1.17
   ATP + D-Xylulose → ADP + H+ + D-Xylulose 5-phosphate  (cytosol)

80. Formyl-CoA Transferase (FORCT), EC 2.8.3.16
   Formyl-CoA + Oxalate ⇌ Formate + Oxalyl-CoA  (cytosol)
   Genes: WP_029921659.1

81. Oxalyl-CoA decarboxylase (OXCDC), EC 4.1.1.8
   H+ + Oxalyl-CoA → CO2 + Formyl-CoA  (cytosol)
   Genes: WP_036517167.1

Genes: WP_029923465.1, WP_029920986.1, WP_036516284.1, WP_029921396.1, WP_036516244.1, WP_051748652.1, WP_036517502.1, WP_029921872.1, WP_029923019.1, WP_029921358.1, WP_029921468.1, WP_036516464.1, WP_029919771.1, WP_029921875.1, WP_029923203.1, WP_036516870.1, WP_029922076.1, WP_029918770.1, WP_029919412.1, WP_029920494.1, WP_051748313.1, WP_051748356.1, WP_051749427.1, WP_084183158.1, WP_084183215.1, WP_084183247.1, WP_029918643.1, WP_029921659.1, WP_029922564.1, WP_029919841.1, WP_029919842.1, WP_029919840.1, WP_029919749.1, WP_029920841.1, WP_084182911.1, WP_029919960.1, WP_029923140.1, WP_029921663.1, WP_029923403.1, WP_084183432.1, WP_029920422.1, WP_029920999.1, WP_029919454.1, WP_029922094.1, WP_029920593.1, WP_029918751.1, WP_029920805.1, WP_029922077.1, WP_084183228.1, WP_051749158.1, WP_029922796.1, WP_029919958.1, WP_029920989.1, WP_036517167.1, WP_029921367.1, WP_084183117.1, WP_029918531.1, WP_051749573.1, WP_029918881.1, WP_029919154.1, WP_029920025.1, WP_084182755.1, WP_036516169.1, WP_029920915.1, WP_029921664.1, WP_029920315.1, WP_029921113.1, WP_029922750.1, WP_084183417.1